EMBL GEMs Fervidicella metallireducens AeB: Central Metabolism
Organism: Fervidicella metallireducens AeB
4 reactions and 8 genes.
The model file names no subsystems; reactions are grouped by the subsystem or pathway that their identifiers have in BiGG, VMH, KEGG or MetaCyc, so a group may be only a fragment of its pathway.

1. Isobutyryl-CoA mutase (IBTMr), EC 5.4.99.13
   Butanoyl-CoA <=> Isobutyryl-CoA  (cytosol)
   Genes: WP_035380580.1 and WP_035380581.1

2. 2-ketoglutarate ferredoxin oxidoreductase (OOR2r)
   2-Oxoglutarate + CoA + Ferredoxin (oxidized form 4:2) => CO2 + H+ + Succinyl-CoA + Ferredoxin (reduced form 4:2)  (cytosol)
   Genes: WP_035379831.1 and WP_035379833.1 and WP_035379835.1 and WP_035379856.1

3. 3-oxoacid CoA-transferase (Succinyl-CoA: acetoacetate) (OCOAT1), EC 2.8.3.5
   Acetoacetate + Succinyl-CoA => Acetoacetyl-CoA + Succinate  (cytosol)
   Genes: WP_035381464.1

4. Pyruvate,phosphate dikinase. (PPDK), EC 2.7.9.1
   ATP + Phosphate + Pyruvate => AMP + H+ + Phosphoenolpyruvate + Diphosphate  (cytosol)
   Genes: WP_035380261.1

Genes: WP_035380580.1, WP_035380581.1, WP_035381464.1, WP_035379831.1, WP_035379833.1, WP_035379835.1, WP_035379856.1, WP_035380261.1